A KEGG organism pathway
Organism: Polaromonas sp. JS666 (Prokaryotes > Bacteria > Betaproteobacteria > Polaromonas)
Projected from a reference pathway through KEGG orthologs, so not all of it need apply to this organism.

Reaction sequence 1
Step 1: D-Glucose 1-phosphate => dTDP-glucose. dTTP + D-Glucose 1-phosphate <=> Diphosphate + dTDP-glucose (R02328, EC 2.7.7.24). Catalysed by glucose-1-phosphate thymidylyltransferase: Bpro_4018.
Step 2: dTDP-glucose => dTDP-4-oxo-6-deoxy-D-glucose. dTDP-glucose <=> dTDP-4-oxo-6-deoxy-D-glucose + H2O (R06513, EC 4.2.1.46). Catalysed by dTDP-glucose 4,6-dehydratase: Bpro_4022.
Step 3: dTDP-4-oxo-6-deoxy-D-glucose <=> dTDP-4-dehydro-beta-L-rhamnose (R06514, EC 5.1.3.13). Catalysed by dTDP-4-dehydrorhamnose 3,5-epimerase: Bpro_4017.
Step 4: dTDP-4-dehydro-beta-L-rhamnose => dTDP-L-rhamnose. dTDP-L-rhamnose + NADP+ <=> dTDP-4-dehydro-beta-L-rhamnose + NADPH + H+ (R02777, EC 1.1.1.133). Catalysed by dTDP-4-dehydrorhamnose reductase: Bpro_4021.

Further reactions
  1D-myo-Inositol 3-phosphate => myo-Inositol. 1D-myo-Inositol 3-phosphate + H2O <=> myo-Inositol + Orthophosphate (R01187, EC 3.1.3.25). Catalysed by myo-inositol-1(or 4)-monophosphatase: Bpro_3293.
  D-Glucose => D-Glucose 6-phosphate. ATP + D-Glucose <=> ADP + D-Glucose 6-phosphate (R00299, EC 2.7.1.2). Catalysed by glucokinase: Bpro_4084.

The pathway described above: Streptomycin biosynthesis - Polaromonas sp. JS666
KEGG pathway pol00521
Class: Metabolism > Biosynthesis of other secondary metabolites

Modules complete in this genome
  dTDP-L-Rha biosynthesis, Glc-1P => dTDP-L-Rha (M00793)
